Glycosaminoglycan biosynthesis - keratan sulfate - Larimichthys crocea (large yellow croaker)
KEGG pathway lco00533
Organism: Larimichthys crocea (large yellow croaker) (Eukaryotes > Animals > Fishes > other Teleostei)
The steps and any description are KEGG's general ones. This genome's genes are matched to them by orthology.
Class: Metabolism > Glycan biosynthesis and metabolism

Genes:
fut8b (104924926): alpha-(1,6)-fucosyltransferase [K00717; EC 2.4.1.68]
b3gnt2a (104918524): N-acetyllactosaminide beta-1,3-N-acetylglucosaminyltransferase 2 isoform X1 [K00741; EC 2.4.1.149]
104920611: N-acetyllactosaminide beta-1,3-N-acetylglucosaminyltransferase 2 [K00741; EC 2.4.1.149]
104928418: N-acetyllactosaminide beta-1,3-N-acetylglucosaminyltransferase 2 [K00741; EC 2.4.1.149]
b3gnt2b (104931834): N-acetyllactosaminide beta-1,3-N-acetylglucosaminyltransferase 2 isoform X2 [K00741; EC 2.4.1.149]
104928575: CMP-N-acetylneuraminate-beta-galactosamide- alpha-2,3-sialyltransferase 1 [K00780; EC 2.4.3.2, 2.4.3.4]
st3gal3b (104920950): CMP-N-acetylneuraminate-beta-1,4-galactoside alpha-2,3-sialyltransferase isoform X1 [K00781; EC 2.4.3.6]
st3gal3a (104940288): CMP-N-acetylneuraminate-beta-1,4-galactoside alpha-2,3-sialyltransferase isoform X1 [K00781; EC 2.4.3.6]
chst1 (104925835): carbohydrate sulfotransferase 1 [K01022; EC 2.8.2.21]
si:ch73-62b13.1 (104935271): carbohydrate sulfotransferase 1 [K01022; EC 2.8.2.21]
104939683: carbohydrate sulfotransferase 1 [K01022; EC 2.8.2.21]
st3gal2 (104929147): CMP-N-acetylneuraminate-beta-galactosamide- alpha-2,3-sialyltransferase 2 [K03368; EC 2.4.3.2, 2.4.3.4]
chst2b (104937299): carbohydrate 6-sulfotransferase 2 [K04745; EC 2.8.2.-]
b4galt1l (104938299): beta-1,4-galactosyltransferase 1 [K07966; EC 2.4.1.22, 2.4.1.90, 2.4.1.38, 2.4.1.-]
109137286: LOW QUALITY PROTEIN: beta-1,4-galactosyltransferase 1 [K07966; EC 2.4.1.22, 2.4.1.90, 2.4.1.38, 2.4.1.-]
109138027: LOW QUALITY PROTEIN: beta-1,4-galactosyltransferase 1 [K07966; EC 2.4.1.22, 2.4.1.90, 2.4.1.38, 2.4.1.-]
b4galt2 (104917723): beta-1,4-galactosyltransferase 2 [K07967; EC 2.4.1.22, 2.4.1.90, 2.4.1.38, 2.4.1.-]
104930288: beta-1,4-galactosyltransferase 3-like [K07968; EC 2.4.1.90, 2.4.1.38, 2.4.1.-]
b4galt3 (104933217): beta-1,4-galactosyltransferase 3 [K07968; EC 2.4.1.90, 2.4.1.38, 2.4.1.-]
b4galt4 (104935626): beta-1,4-galactosyltransferase 4 [K07969; EC 2.4.1.90, 2.4.1.275, 2.4.1.-]
b3gnt7l (104927129): beta-1,3-N-acetylglucosaminyltransferase 7 [K09664; EC 2.4.1.-]
b3gnt7 (104932749): beta-1,3-N-acetylglucosaminyltransferase 7 [K09664; EC 2.4.1.-]
chst6 (104933811): carbohydrate 6-sulfotransferase 6 [K09671; EC 2.8.2.-]
